Organism: Micromonas commoda
Source: MapMan bin assignment (PLAZA 5.0)

Assembly GTPase (1):
MCO12G197

Factor (2):
MCO10G355, MCO14G546

Factor (1):
MCO03G138

Elongation-factor-like regulatory GTPase (1):
MCO13G577

Factor (1):
MCO07G375

Factor (1):
MCO14G316

Assembly factor (1):
MCO01G054

MapMan bin: Protein biosynthesis > ribosome biogenesis > large ribosomal subunit (LSU) > LSU processome > 60S ribosomal subunit cytoplasmic maturation
Identifier: 17.1.2.2.3
Parent bin: Protein biosynthesis > ribosome biogenesis > large ribosomal subunit (LSU) > LSU processome
Child terms with annotated genes: Protein biosynthesis > ribosome biogenesis > large ribosomal subunit (LSU) > LSU processome > 60S ribosomal subunit cytoplasmic maturation > ribosome assembly GTPase (LSG1) (1); Protein biosynthesis > ribosome biogenesis > large ribosomal subunit (LSU) > LSU processome > 60S ribosomal subunit cytoplasmic maturation > maturation factor (REIL) (2); Protein biosynthesis > ribosome biogenesis > large ribosomal subunit (LSU) > LSU processome > 60S ribosomal subunit cytoplasmic maturation > maturation factor (NSA2) (1); Protein biosynthesis > ribosome biogenesis > large ribosomal subunit (LSU) > LSU processome > 60S ribosomal subunit cytoplasmic maturation > elongation-factor-like regulatory GTPase (Efl1) (1); Protein biosynthesis > ribosome biogenesis > large ribosomal subunit (LSU) > LSU processome > 60S ribosomal subunit cytoplasmic maturation > maturation factor (Sdo1) (1); Protein biosynthesis > ribosome biogenesis > large ribosomal subunit (LSU) > LSU processome > 60S ribosomal subunit cytoplasmic maturation > maturation factor (OLI2) (1); Protein biosynthesis > ribosome biogenesis > large ribosomal subunit (LSU) > LSU processome > 60S ribosomal subunit cytoplasmic maturation > ribosome assembly factor (eIF6) (1)
